Organism: Acaryochloris marina MBIC11017. Proteins placed by automatic annotation (unreviewed entries).

Member: 3-oxoacyl-[acyl-carrier-protein] reductase (EC 1.1.1.100). Genes: fabG (AM1_5632, B0CF66)
  a (3R)-hydroxyacyl-[ACP] + NADP(+) = a 3-oxoacyl-[ACP] + NADPH + H(+) [RHEA:17397]
Member: beta-ketoacyl-[acyl-carrier-protein] synthase I (EC 2.3.1.41); beta-ketoacyl-[acyl-carrier-protein] synthase II (EC 2.3.1.179). Genes: fabF (AM1_5522, B0CE02)
  a fatty acyl-[ACP] + malonyl-[ACP] + H(+) = a 3-oxoacyl-[ACP] + holo-[ACP] + CO2 [RHEA:22836]
  (9Z)-hexadecenoyl-[ACP] + malonyl-[ACP] + H(+) = 3-oxo-(11Z)-octadecenoyl-[ACP] + holo-[ACP] + CO2 [RHEA:55040]
Other members. Genes: accB (AM1_3932, B0C898)

Pathway: fatty acid biosynthesis (lipid metabolism) in Acaryochloris marina MBIC11017.
